Regulon: KN539396.1_FG009 targets (part 1 of 2)
Species: Oryza longistaminata
Database: PlantRegMap
Method: promoter scan with the factor's binding motif, no further support

Genes with the motif in their promoter (2785):
AMDW01003192.1_FG001, AMDW01003899.1_FG001, AMDW01003903.1_FG001, AMDW01004188.1_FG001, AMDW01005107.1_FG001, AMDW01006785.1_FG001, AMDW01006907.1_FG001, AMDW01007359.1_FG001, AMDW01007416.1_FG001, AMDW01008417.1_FG001, AMDW01010762.1_FG001, AMDW01010907.1_FG001, AMDW01011911.1_FG001, AMDW01012745.1_FG001, AMDW01012977.1_FG001, AMDW01014367.1_FG001, AMDW01014541.1_FG001, AMDW01014962.1_FG001, AMDW01015620.1_FG001, AMDW01015996.1_FG001, AMDW01016073.1_FG001, AMDW01016426.1_FG001, AMDW01016685.1_FG001, AMDW01017667.1_FG001, AMDW01018238.1_FG001,
AMDW01018711.1_FG001, AMDW01019511.1_FG001, AMDW01020234.1_FG001, AMDW01020259.1_FG001, AMDW01020279.1_FG001, AMDW01020359.1_FG001, AMDW01020957.1_FG001, AMDW01021199.1_FG001, AMDW01022039.1_FG001, AMDW01022050.1_FG001, AMDW01022250.1_FG001, AMDW01022408.1_FG001, AMDW01022507.1_FG001, AMDW01022711.1_FG001, AMDW01022872.1_FG001, AMDW01023061.1_FG001, AMDW01023173.1_FG001, AMDW01023310.1_FG001, AMDW01023548.1_FG001, AMDW01023615.1_FG001, AMDW01023619.1_FG001, AMDW01023621.1_FG001, AMDW01024215.1_FG001, AMDW01024303.1_FG001, AMDW01024802.1_FG001,
AMDW01025486.1_FG001, AMDW01025559.1_FG001, AMDW01026254.1_FG001, AMDW01026545.1_FG001, AMDW01027121.1_FG001, AMDW01027506.1_FG001, AMDW01027681.1_FG001, AMDW01027866.1_FG001, AMDW01027956.1_FG001, AMDW01028810.1_FG001, AMDW01029170.1_FG001, AMDW01029227.1_FG001, AMDW01029343.1_FG001, AMDW01029540.1_FG001, AMDW01030128.1_FG001, AMDW01030161.1_FG001, AMDW01030242.1_FG001, AMDW01030955.1_FG001, AMDW01031467.1_FG001, AMDW01031647.1_FG001, AMDW01031762.1_FG001, AMDW01031776.1_FG001, AMDW01032319.1_FG001, AMDW01032574.1_FG001, AMDW01032582.1_FG001,
AMDW01032816.1_FG001, AMDW01033434.1_FG001, AMDW01033687.1_FG001, AMDW01033844.1_FG001, AMDW01033900.1_FG001, AMDW01034141.1_FG001, AMDW01034218.1_FG001, AMDW01034361.1_FG001, AMDW01034524.1_FG001, AMDW01035031.1_FG001, AMDW01035062.1_FG001, AMDW01035516.1_FG001, AMDW01035872.1_FG001, AMDW01036450.1_FG001, AMDW01037077.1_FG001, AMDW01037172.1_FG001, AMDW01037343.1_FG001, AMDW01037610.1_FG001, AMDW01037639.1_FG001, AMDW01037672.1_FG001, AMDW01038355.1_FG001, AMDW01038647.1_FG001, AMDW01038720.1_FG001, AMDW01038744.1_FG001, AMDW01038826.1_FG001,
AMDW01038871.1_FG001, AMDW01038929.1_FG001, AMDW01038936.1_FG001, AMDW01038955.1_FG001, AMDW01039043.1_FG001, AMDW01039126.1_FG001, AMDW01039159.1_FG001, AMDW01039294.1_FG001, AMDW01039344.1_FG001, AMDW01039410.1_FG001, AMDW01039549.1_FG001, AMDW01039613.1_FG001, AMDW01039681.1_FG001, AMDW01039689.1_FG001, AMDW01039817.1_FG001, AMDW01039849.1_FG001, AMDW01039962.1_FG001, AMDW01040041.1_FG001, AMDW01040167.1_FG001, AMDW01040231.1_FG001, AMDW01040279.1_FG001, AMDW01040386.1_FG001, AMDW01040444.1_FG001, AMDW01040467.1_FG001, AMDW01040612.1_FG001,
AMDW01040645.1_FG001, AMDW01040672.1_FG001, AMDW01040810.1_FG001, AMDW01040811.1_FG002, AMDW01040822.1_FG001, AMDW01040822.1_FG002, AMDW01040878.1_FG001, AMDW01040898.1_FG001, AMDW01047072.1_FG001, AMDW01051603.1_FG001, AMDW01052206.1_FG001, AMDW01052253.1_FG001, AMDW01055151.1_FG001, AMDW01060160.1_FG001, AMDW01060630.1_FG001, AMDW01067814.1_FG001, AMDW01072115.1_FG001, AMDW01073145.1_FG003, AMDW01075974.1_FG001, AMDW01076784.1_FG001, AMDW01077819.1_FG001, AMDW01078244.1_FG001, AMDW01079843.1_FG001, AMDW01081600.1_FG001, AMDW01083915.1_FG001,
AMDW01085331.1_FG001, AMDW01085422.1_FG001, AMDW01085632.1_FG001, AMDW01108086.1_FG001, AMDW01126356.1_FG001, AMDW01133223.1_FG001, AMDW01136938.1_FG001, AMDW01138272.1_FG001, KN538681.1_FG006, KN538681.1_FG023, KN538681.1_FG062, KN538681.1_FG065, KN538681.1_FG068, KN538681.1_FG073, KN538681.1_FG097, KN538681.1_FG103, KN538681.1_FG130, KN538681.1_FG210, KN538681.1_FG211, KN538681.1_FG215, KN538681.1_FG222, KN538681.1_FG224, KN538681.1_FG261, KN538681.1_FG301, KN538682.1_FG007,
KN538682.1_FG009, KN538682.1_FG012, KN538682.1_FG025, KN538682.1_FG068, KN538682.1_FG069, KN538682.1_FG103, KN538682.1_FG134, KN538682.1_FG135, KN538682.1_FG174, KN538682.1_FG196, KN538682.1_FG205, KN538682.1_FG212, KN538682.1_FG253, KN538682.1_FG274, KN538683.1_FG006, KN538683.1_FG008, KN538683.1_FG040, KN538683.1_FG068, KN538683.1_FG075, KN538683.1_FG101, KN538683.1_FG109, KN538683.1_FG115, KN538683.1_FG137, KN538683.1_FG138, KN538683.1_FG163,
KN538683.1_FG169, KN538683.1_FG173, KN538683.1_FG176, KN538684.1_FG021, KN538684.1_FG052, KN538684.1_FG061, KN538684.1_FG091, KN538684.1_FG102, KN538684.1_FG146, KN538684.1_FG152, KN538685.1_FG001, KN538685.1_FG045, KN538685.1_FG051, KN538685.1_FG077, KN538685.1_FG083, KN538685.1_FG135, KN538685.1_FG144, KN538685.1_FG149, KN538685.1_FG153, KN538686.1_FG001, KN538686.1_FG016, KN538686.1_FG088, KN538686.1_FG102, KN538686.1_FG134, KN538686.1_FG179,
KN538687.1_FG001, KN538687.1_FG011, KN538687.1_FG012, KN538687.1_FG014, KN538687.1_FG065, KN538687.1_FG135, KN538687.1_FG145, KN538688.1_FG042, KN538688.1_FG048, KN538688.1_FG058, KN538688.1_FG063, KN538688.1_FG101, KN538688.1_FG155, KN538689.1_FG005, KN538689.1_FG006, KN538689.1_FG010, KN538689.1_FG011, KN538689.1_FG013, KN538689.1_FG081, KN538689.1_FG111, KN538689.1_FG126, KN538690.1_FG003, KN538690.1_FG045, KN538691.1_FG011, KN538691.1_FG014,
KN538691.1_FG104, KN538691.1_FG106, KN538691.1_FG142, KN538692.1_FG005, KN538692.1_FG011, KN538692.1_FG040, KN538692.1_FG041, KN538692.1_FG116, KN538693.1_FG012, KN538693.1_FG050, KN538693.1_FG053, KN538693.1_FG062, KN538694.1_FG040, KN538695.1_FG014, KN538695.1_FG046, KN538695.1_FG059, KN538695.1_FG065, KN538695.1_FG067, KN538696.1_FG004, KN538696.1_FG009, KN538696.1_FG019, KN538696.1_FG051, KN538696.1_FG056, KN538696.1_FG059, KN538696.1_FG084,
KN538696.1_FG095, KN538696.1_FG118, KN538697.1_FG010, KN538697.1_FG053, KN538697.1_FG076, KN538698.1_FG039, KN538698.1_FG043, KN538698.1_FG048, KN538698.1_FG077, KN538699.1_FG001, KN538699.1_FG007, KN538699.1_FG009, KN538699.1_FG010, KN538699.1_FG040, KN538699.1_FG083, KN538699.1_FG084, KN538700.1_FG007, KN538700.1_FG044, KN538700.1_FG053, KN538700.1_FG092, KN538701.1_FG044, KN538701.1_FG051, KN538701.1_FG057, KN538701.1_FG061, KN538701.1_FG099,
KN538702.1_FG015, KN538702.1_FG020, KN538702.1_FG021, KN538702.1_FG028, KN538702.1_FG057, KN538702.1_FG063, KN538702.1_FG070, KN538702.1_FG071, KN538702.1_FG073, KN538702.1_FG123, KN538702.1_FG130, KN538703.1_FG005, KN538703.1_FG013, KN538703.1_FG016, KN538703.1_FG050, KN538703.1_FG096, KN538704.1_FG005, KN538705.1_FG009, KN538705.1_FG013, KN538705.1_FG033, KN538705.1_FG046, KN538705.1_FG049, KN538706.1_FG007, KN538706.1_FG021, KN538706.1_FG024,
KN538706.1_FG049, KN538707.1_FG027, KN538707.1_FG029, KN538707.1_FG032, KN538707.1_FG060, KN538708.1_FG006, KN538708.1_FG008, KN538708.1_FG009, KN538708.1_FG013, KN538708.1_FG015, KN538708.1_FG043, KN538708.1_FG097, KN538709.1_FG007, KN538709.1_FG014, KN538709.1_FG018, KN538709.1_FG051, KN538709.1_FG056, KN538709.1_FG097, KN538710.1_FG018, KN538710.1_FG061, KN538711.1_FG009, KN538711.1_FG016, KN538711.1_FG040, KN538711.1_FG096, KN538712.1_FG009,
KN538712.1_FG016, KN538712.1_FG097, KN538712.1_FG108, KN538714.1_FG014, KN538714.1_FG076, KN538714.1_FG077, KN538715.1_FG003, KN538715.1_FG009, KN538715.1_FG011, KN538715.1_FG024, KN538715.1_FG025, KN538715.1_FG058, KN538715.1_FG066, KN538715.1_FG074, KN538715.1_FG121, KN538715.1_FG122, KN538715.1_FG127, KN538716.1_FG006, KN538716.1_FG011, KN538716.1_FG059, KN538716.1_FG066, KN538717.1_FG010, KN538717.1_FG011, KN538717.1_FG081, KN538717.1_FG084,
KN538718.1_FG097, KN538719.1_FG007, KN538719.1_FG015, KN538720.1_FG009, KN538721.1_FG003, KN538721.1_FG005, KN538721.1_FG009, KN538721.1_FG014, KN538721.1_FG015, KN538721.1_FG022, KN538721.1_FG051, KN538722.1_FG006, KN538722.1_FG013, KN538722.1_FG032, KN538722.1_FG038, KN538722.1_FG040, KN538723.1_FG005, KN538723.1_FG007, KN538723.1_FG049, KN538723.1_FG094, KN538724.1_FG043, KN538724.1_FG056, KN538724.1_FG058, KN538724.1_FG095, KN538725.1_FG003,
KN538725.1_FG006, KN538725.1_FG058, KN538725.1_FG060, KN538725.1_FG063, KN538725.1_FG066, KN538725.1_FG102, KN538726.1_FG001, KN538726.1_FG010, KN538726.1_FG043, KN538726.1_FG047, KN538726.1_FG052, KN538726.1_FG090, KN538727.1_FG005, KN538727.1_FG038, KN538728.1_FG001, KN538728.1_FG005, KN538728.1_FG064, KN538728.1_FG077, KN538729.1_FG016, KN538729.1_FG024, KN538730.1_FG031, KN538731.1_FG007, KN538731.1_FG033, KN538731.1_FG041, KN538732.1_FG014,
KN538732.1_FG049, KN538733.1_FG007, KN538733.1_FG022, KN538733.1_FG054, KN538733.1_FG056, KN538733.1_FG096, KN538734.1_FG030, KN538736.1_FG017, KN538736.1_FG019, KN538736.1_FG052, KN538736.1_FG057, KN538737.1_FG046, KN538737.1_FG054, KN538738.1_FG002, KN538738.1_FG006, KN538738.1_FG026, KN538739.1_FG003, KN538739.1_FG017, KN538739.1_FG043, KN538739.1_FG056, KN538740.1_FG008, KN538740.1_FG009, KN538741.1_FG008, KN538741.1_FG011, KN538741.1_FG014,
KN538741.1_FG039, KN538742.1_FG008, KN538742.1_FG016, KN538742.1_FG054, KN538742.1_FG058, KN538743.1_FG018, KN538744.1_FG001, KN538744.1_FG009, KN538745.1_FG001, KN538745.1_FG002, KN538745.1_FG003, KN538745.1_FG009, KN538745.1_FG014, KN538745.1_FG018, KN538745.1_FG023, KN538745.1_FG026, KN538745.1_FG027, KN538745.1_FG032, KN538745.1_FG033, KN538745.1_FG074, KN538746.1_FG007, KN538746.1_FG008, KN538748.1_FG004, KN538748.1_FG005, KN538748.1_FG007,
KN538749.1_FG002, KN538749.1_FG009, KN538749.1_FG012, KN538750.1_FG016, KN538750.1_FG042, KN538750.1_FG044, KN538750.1_FG049, KN538751.1_FG062, KN538751.1_FG065, KN538752.1_FG004, KN538752.1_FG014, KN538752.1_FG076, KN538753.1_FG005, KN538753.1_FG008, KN538753.1_FG015, KN538753.1_FG016, KN538753.1_FG054, KN538754.1_FG001, KN538754.1_FG029, KN538754.1_FG031, KN538754.1_FG036, KN538755.1_FG032, KN538755.1_FG038, KN538755.1_FG040, KN538756.1_FG011,
KN538756.1_FG050, KN538756.1_FG052, KN538756.1_FG054, KN538756.1_FG065, KN538758.1_FG017, KN538758.1_FG047, KN538758.1_FG049, KN538760.1_FG049, KN538760.1_FG052, KN538760.1_FG053, KN538761.1_FG007, KN538761.1_FG011, KN538761.1_FG012, KN538761.1_FG029, KN538761.1_FG030, KN538761.1_FG039, KN538761.1_FG043, KN538761.1_FG044, KN538762.1_FG050, KN538765.1_FG002, KN538765.1_FG015, KN538766.1_FG006, KN538766.1_FG010, KN538766.1_FG015, KN538766.1_FG018,
KN538766.1_FG055, KN538767.1_FG010, KN538767.1_FG029, KN538767.1_FG032, KN538768.1_FG020, KN538769.1_FG003, KN538769.1_FG005, KN538769.1_FG025, KN538770.1_FG009, KN538770.1_FG027, KN538770.1_FG030, KN538770.1_FG042, KN538771.1_FG003, KN538771.1_FG004, KN538771.1_FG013, KN538771.1_FG014, KN538771.1_FG041, KN538771.1_FG043, KN538772.1_FG004, KN538772.1_FG021, KN538772.1_FG023, KN538773.1_FG010, KN538773.1_FG011, KN538773.1_FG012, KN538773.1_FG014,
KN538773.1_FG031, KN538774.1_FG013, KN538774.1_FG018, KN538774.1_FG020, KN538774.1_FG044, KN538775.1_FG038, KN538776.1_FG041, KN538777.1_FG018, KN538777.1_FG050, KN538778.1_FG009, KN538778.1_FG010, KN538778.1_FG032, KN538778.1_FG035, KN538778.1_FG050, KN538778.1_FG055, KN538778.1_FG056, KN538779.1_FG018, KN538780.1_FG009, KN538780.1_FG053, KN538781.1_FG045, KN538782.1_FG001, KN538782.1_FG007, KN538783.1_FG001, KN538783.1_FG006, KN538783.1_FG008,
KN538783.1_FG011, KN538783.1_FG013, KN538783.1_FG034, KN538783.1_FG042, KN538783.1_FG043, KN538784.1_FG005, KN538784.1_FG027, KN538785.1_FG002, KN538785.1_FG005, KN538785.1_FG006, KN538785.1_FG049, KN538785.1_FG050, KN538786.1_FG012, KN538786.1_FG013, KN538787.1_FG001, KN538787.1_FG013, KN538788.1_FG002, KN538788.1_FG028, KN538788.1_FG029, KN538788.1_FG030, KN538790.1_FG010, KN538790.1_FG036, KN538791.1_FG019, KN538791.1_FG040, KN538794.1_FG008,
KN538794.1_FG033, KN538795.1_FG004, KN538795.1_FG040, KN538795.1_FG047, KN538796.1_FG023, KN538796.1_FG032, KN538797.1_FG009, KN538798.1_FG006, KN538798.1_FG024, KN538798.1_FG027, KN538799.1_FG008, KN538799.1_FG010, KN538800.1_FG010, KN538800.1_FG034, KN538800.1_FG047, KN538802.1_FG007, KN538802.1_FG008, KN538802.1_FG028, KN538802.1_FG033, KN538803.1_FG009, KN538803.1_FG031, KN538804.1_FG003, KN538804.1_FG019, KN538804.1_FG033, KN538805.1_FG006,
KN538805.1_FG008, KN538805.1_FG014, KN538805.1_FG016, KN538806.1_FG008, KN538806.1_FG015, KN538806.1_FG053, KN538807.1_FG006, KN538807.1_FG013, KN538807.1_FG014, KN538807.1_FG045, KN538807.1_FG048, KN538807.1_FG058, KN538808.1_FG009, KN538808.1_FG034, KN538808.1_FG036, KN538811.1_FG037, KN538812.1_FG009, KN538813.1_FG001, KN538813.1_FG004, KN538813.1_FG009, KN538813.1_FG055, KN538813.1_FG058, KN538813.1_FG059, KN538813.1_FG064, KN538814.1_FG044,
KN538815.1_FG011, KN538815.1_FG048, KN538815.1_FG050, KN538816.1_FG007, KN538817.1_FG014, KN538818.1_FG003, KN538818.1_FG009, KN538818.1_FG014, KN538818.1_FG018, KN538818.1_FG021, KN538818.1_FG051, KN538818.1_FG054, KN538818.1_FG057, KN538819.1_FG008, KN538819.1_FG028, KN538819.1_FG033, KN538819.1_FG039, KN538819.1_FG046, KN538819.1_FG054, KN538821.1_FG008, KN538821.1_FG023, KN538821.1_FG024, KN538821.1_FG025, KN538821.1_FG031, KN538821.1_FG044,
KN538821.1_FG046, KN538822.1_FG015, KN538822.1_FG043, KN538823.1_FG005, KN538823.1_FG008, KN538824.1_FG005, KN538824.1_FG008, KN538824.1_FG014, KN538825.1_FG002, KN538826.1_FG004, KN538826.1_FG015, KN538826.1_FG021, KN538826.1_FG055, KN538827.1_FG002, KN538827.1_FG007, KN538827.1_FG026, KN538828.1_FG003, KN538831.1_FG014, KN538831.1_FG017, KN538831.1_FG018, KN538831.1_FG050, KN538831.1_FG055, KN538831.1_FG060, KN538832.1_FG002, KN538833.1_FG011,
KN538835.1_FG028, KN538835.1_FG034, KN538836.1_FG004, KN538837.1_FG008, KN538838.1_FG017, KN538839.1_FG005, KN538839.1_FG017, KN538839.1_FG022, KN538840.1_FG009, KN538841.1_FG001, KN538841.1_FG002, KN538841.1_FG006, KN538842.1_FG004, KN538842.1_FG015, KN538842.1_FG022, KN538843.1_FG001, KN538843.1_FG002, KN538843.1_FG003, KN538843.1_FG009, KN538844.1_FG017, KN538845.1_FG010, KN538845.1_FG017, KN538846.1_FG003, KN538846.1_FG005, KN538847.1_FG006,
KN538847.1_FG039, KN538848.1_FG008, KN538848.1_FG014, KN538849.1_FG008, KN538849.1_FG012, KN538850.1_FG002, KN538850.1_FG006, KN538850.1_FG008, KN538850.1_FG027, KN538851.1_FG009, KN538852.1_FG012, KN538852.1_FG034, KN538852.1_FG040, KN538852.1_FG044, KN538853.1_FG025, KN538854.1_FG008, KN538854.1_FG019, KN538855.1_FG003, KN538855.1_FG007, KN538855.1_FG008, KN538855.1_FG029, KN538856.1_FG008, KN538858.1_FG003, KN538859.1_FG013, KN538859.1_FG042,
KN538860.1_FG003, KN538860.1_FG006, KN538860.1_FG009, KN538862.1_FG001, KN538862.1_FG045, KN538863.1_FG004, KN538863.1_FG010, KN538864.1_FG008, KN538865.1_FG006, KN538865.1_FG028, KN538866.1_FG002, KN538867.1_FG005, KN538867.1_FG018, KN538868.1_FG005, KN538868.1_FG008, KN538868.1_FG015, KN538868.1_FG043, KN538868.1_FG048, KN538868.1_FG050, KN538869.1_FG006, KN538869.1_FG029, KN538870.1_FG005, KN538870.1_FG022, KN538871.1_FG006, KN538871.1_FG009,
KN538872.1_FG002, KN538872.1_FG009, KN538872.1_FG042, KN538873.1_FG004, KN538873.1_FG015, KN538874.1_FG006, KN538874.1_FG019, KN538875.1_FG004, KN538875.1_FG008, KN538876.1_FG001, KN538876.1_FG004, KN538876.1_FG005, KN538876.1_FG010, KN538876.1_FG014, KN538876.1_FG049, KN538877.1_FG008, KN538877.1_FG009, KN538877.1_FG011, KN538878.1_FG001, KN538878.1_FG037, KN538878.1_FG045, KN538879.1_FG009, KN538881.1_FG007, KN538882.1_FG002, KN538882.1_FG004,
KN538883.1_FG022, KN538883.1_FG032, KN538883.1_FG035, KN538884.1_FG003, KN538884.1_FG006, KN538885.1_FG004, KN538885.1_FG014, KN538886.1_FG002, KN538886.1_FG004, KN538886.1_FG013, KN538886.1_FG014, KN538886.1_FG015, KN538886.1_FG020, KN538886.1_FG021, KN538887.1_FG007, KN538887.1_FG017, KN538888.1_FG008, KN538889.1_FG002, KN538889.1_FG004, KN538889.1_FG008, KN538889.1_FG013, KN538889.1_FG047, KN538891.1_FG015, KN538891.1_FG036, KN538891.1_FG042,
KN538893.1_FG001, KN538893.1_FG004, KN538893.1_FG036, KN538893.1_FG037, KN538894.1_FG004, KN538894.1_FG009, KN538894.1_FG020, KN538894.1_FG022, KN538894.1_FG047, KN538895.1_FG004, KN538895.1_FG005, KN538895.1_FG008, KN538896.1_FG003, KN538896.1_FG019, KN538897.1_FG013, KN538898.1_FG001, KN538898.1_FG009, KN538898.1_FG010, KN538898.1_FG020, KN538898.1_FG023, KN538898.1_FG027, KN538899.1_FG002, KN538899.1_FG003, KN538899.1_FG007, KN538899.1_FG009,
KN538899.1_FG010, KN538899.1_FG011, KN538899.1_FG015, KN538900.1_FG014, KN538900.1_FG017, KN538901.1_FG006, KN538901.1_FG030, KN538902.1_FG004, KN538902.1_FG008, KN538902.1_FG014, KN538902.1_FG024, KN538902.1_FG025, KN538904.1_FG003, KN538904.1_FG005, KN538904.1_FG015, KN538904.1_FG017, KN538905.1_FG011, KN538905.1_FG018, KN538906.1_FG006, KN538909.1_FG021, KN538911.1_FG004, KN538913.1_FG013, KN538914.1_FG014, KN538914.1_FG020, KN538915.1_FG005,
KN538915.1_FG017, KN538915.1_FG018, KN538916.1_FG014, KN538917.1_FG002, KN538917.1_FG003, KN538917.1_FG005, KN538918.1_FG001, KN538918.1_FG008, KN538919.1_FG010, KN538919.1_FG013, KN538919.1_FG015, KN538919.1_FG023, KN538920.1_FG018, KN538920.1_FG019, KN538920.1_FG021, KN538920.1_FG025, KN538920.1_FG026, KN538920.1_FG028, KN538921.1_FG007, KN538921.1_FG011, KN538922.1_FG006, KN538922.1_FG010, KN538922.1_FG015, KN538924.1_FG004, KN538925.1_FG003,
KN538925.1_FG009, KN538926.1_FG016, KN538927.1_FG002, KN538927.1_FG005, KN538927.1_FG007, KN538928.1_FG013, KN538928.1_FG016, KN538929.1_FG011, KN538930.1_FG003, KN538931.1_FG003, KN538931.1_FG006, KN538932.1_FG007, KN538933.1_FG017, KN538934.1_FG012, KN538935.1_FG005, KN538937.1_FG003, KN538937.1_FG004, KN538938.1_FG001, KN538938.1_FG002, KN538938.1_FG013, KN538938.1_FG015, KN538938.1_FG018, KN538938.1_FG021, KN538939.1_FG016, KN538940.1_FG002,
KN538940.1_FG003, KN538940.1_FG012, KN538940.1_FG013, KN538941.1_FG002, KN538942.1_FG002, KN538942.1_FG007, KN538942.1_FG009, KN538943.1_FG012, KN538943.1_FG014, KN538944.1_FG027, KN538946.1_FG009, KN538946.1_FG013, KN538946.1_FG014, KN538946.1_FG015, KN538946.1_FG016, KN538946.1_FG017, KN538949.1_FG014, KN538950.1_FG003, KN538950.1_FG005, KN538950.1_FG010, KN538953.1_FG002, KN538953.1_FG005, KN538953.1_FG009, KN538953.1_FG013, KN538953.1_FG014,
KN538954.1_FG003, KN538954.1_FG008, KN538955.1_FG019, KN538956.1_FG001, KN538956.1_FG010, KN538957.1_FG017, KN538959.1_FG012, KN538959.1_FG024, KN538959.1_FG025, KN538960.1_FG004, KN538960.1_FG012, KN538962.1_FG004, KN538963.1_FG007, KN538963.1_FG012, KN538964.1_FG003, KN538965.1_FG012, KN538966.1_FG007, KN538966.1_FG013, KN538967.1_FG005, KN538967.1_FG009, KN538967.1_FG015, KN538967.1_FG018, KN538967.1_FG023, KN538969.1_FG017, KN538969.1_FG019,
KN538970.1_FG001, KN538971.1_FG006, KN538971.1_FG012, KN538972.1_FG002, KN538973.1_FG013, KN538974.1_FG033, KN538975.1_FG001, KN538978.1_FG004, KN538978.1_FG009, KN538978.1_FG016, KN538979.1_FG003, KN538979.1_FG008, KN538979.1_FG011, KN538979.1_FG017, KN538980.1_FG002, KN538981.1_FG005, KN538981.1_FG007, KN538983.1_FG020, KN538983.1_FG027, KN538984.1_FG009, KN538985.1_FG018, KN538985.1_FG019, KN538986.1_FG011, KN538986.1_FG014, KN538988.1_FG007,
KN538988.1_FG008, KN538988.1_FG009, KN538991.1_FG006, KN538991.1_FG009, KN538993.1_FG004, KN538994.1_FG012, KN538995.1_FG011, KN538995.1_FG022, KN538998.1_FG001, KN538999.1_FG012, KN539000.1_FG010, KN539000.1_FG011, KN539000.1_FG013, KN539001.1_FG001, KN539001.1_FG009, KN539001.1_FG012, KN539001.1_FG015, KN539001.1_FG019, KN539006.1_FG003, KN539006.1_FG004, KN539007.1_FG002, KN539007.1_FG003, KN539007.1_FG005, KN539007.1_FG015, KN539008.1_FG014,
KN539009.1_FG012, KN539009.1_FG019, KN539011.1_FG003, KN539011.1_FG012, KN539013.1_FG008, KN539013.1_FG013, KN539013.1_FG020, KN539015.1_FG012, KN539015.1_FG018, KN539016.1_FG003, KN539016.1_FG006, KN539017.1_FG014, KN539019.1_FG015, KN539022.1_FG007, KN539022.1_FG010, KN539023.1_FG010, KN539025.1_FG003, KN539025.1_FG004, KN539025.1_FG018, KN539025.1_FG019, KN539026.1_FG003, KN539027.1_FG004, KN539027.1_FG009, KN539027.1_FG019, KN539028.1_FG001,
KN539028.1_FG006, KN539028.1_FG009, KN539028.1_FG015, KN539028.1_FG016, KN539029.1_FG003, KN539029.1_FG005, KN539029.1_FG010, KN539030.1_FG013, KN539031.1_FG015, KN539031.1_FG017, KN539032.1_FG003, KN539032.1_FG004, KN539033.1_FG007, KN539033.1_FG017, KN539034.1_FG004, KN539034.1_FG013, KN539035.1_FG010, KN539036.1_FG004, KN539036.1_FG008, KN539037.1_FG003, KN539038.1_FG002, KN539038.1_FG010, KN539039.1_FG003, KN539039.1_FG004, KN539039.1_FG005,
KN539040.1_FG005, KN539041.1_FG001, KN539041.1_FG009, KN539043.1_FG015, KN539046.1_FG019, KN539047.1_FG001, KN539047.1_FG006, KN539048.1_FG001, KN539049.1_FG014, KN539050.1_FG002, KN539053.1_FG004, KN539056.1_FG006, KN539057.1_FG002, KN539057.1_FG012, KN539058.1_FG001, KN539058.1_FG003, KN539058.1_FG012, KN539061.1_FG014, KN539062.1_FG001, KN539063.1_FG013, KN539065.1_FG002, KN539065.1_FG009, KN539066.1_FG010, KN539067.1_FG006, KN539067.1_FG014,
KN539068.1_FG013, KN539073.1_FG001, KN539074.1_FG002, KN539075.1_FG011, KN539076.1_FG008, KN539076.1_FG012, KN539077.1_FG001, KN539078.1_FG001, KN539078.1_FG004, KN539079.1_FG001, KN539079.1_FG007, KN539080.1_FG010, KN539080.1_FG014, KN539080.1_FG015, KN539080.1_FG017, KN539081.1_FG002, KN539082.1_FG011, KN539083.1_FG004, KN539085.1_FG011, KN539085.1_FG014, KN539086.1_FG006, KN539086.1_FG013, KN539086.1_FG017, KN539088.1_FG011, KN539089.1_FG006,
KN539090.1_FG003, KN539091.1_FG005, KN539091.1_FG009, KN539091.1_FG011, KN539091.1_FG017, KN539091.1_FG022, KN539091.1_FG023, KN539092.1_FG002, KN539092.1_FG004, KN539092.1_FG009, KN539095.1_FG004, KN539097.1_FG012, KN539097.1_FG021, KN539098.1_FG012, KN539099.1_FG006, KN539100.1_FG008, KN539100.1_FG013, KN539103.1_FG004, KN539103.1_FG010, KN539103.1_FG012, KN539104.1_FG004, KN539104.1_FG012, KN539105.1_FG013, KN539105.1_FG015, KN539107.1_FG004,
KN539108.1_FG002, KN539108.1_FG014, KN539109.1_FG004, KN539109.1_FG011, KN539109.1_FG015, KN539110.1_FG005, KN539112.1_FG007, KN539113.1_FG009, KN539113.1_FG011, KN539113.1_FG013, KN539115.1_FG005, KN539115.1_FG006, KN539115.1_FG007, KN539116.1_FG002, KN539116.1_FG008, KN539116.1_FG012, KN539116.1_FG016, KN539116.1_FG020, KN539119.1_FG002, KN539119.1_FG006, KN539123.1_FG011, KN539123.1_FG012, KN539123.1_FG013, KN539123.1_FG014, KN539124.1_FG008,
KN539125.1_FG004, KN539125.1_FG013, KN539125.1_FG014, KN539129.1_FG010, KN539130.1_FG004, KN539130.1_FG005, KN539131.1_FG004, KN539131.1_FG009, KN539131.1_FG010, KN539132.1_FG005, KN539134.1_FG001, KN539135.1_FG009, KN539135.1_FG013, KN539136.1_FG017, KN539137.1_FG004, KN539138.1_FG002, KN539138.1_FG007, KN539139.1_FG004, KN539140.1_FG001, KN539140.1_FG003, KN539140.1_FG005, KN539140.1_FG013, KN539142.1_FG004, KN539142.1_FG006, KN539142.1_FG013,
KN539143.1_FG013, KN539144.1_FG002, KN539144.1_FG007, KN539145.1_FG001, KN539145.1_FG004, KN539145.1_FG011, KN539146.1_FG001, KN539146.1_FG005, KN539147.1_FG002, KN539147.1_FG008, KN539148.1_FG004, KN539148.1_FG008, KN539148.1_FG010, KN539149.1_FG004, KN539149.1_FG012, KN539150.1_FG006, KN539151.1_FG002, KN539151.1_FG005, KN539151.1_FG018, KN539152.1_FG013, KN539152.1_FG015, KN539153.1_FG006, KN539153.1_FG009, KN539153.1_FG012, KN539155.1_FG008,
KN539155.1_FG013, KN539156.1_FG007, KN539157.1_FG009, KN539157.1_FG018, KN539158.1_FG011, KN539158.1_FG012, KN539159.1_FG010, KN539159.1_FG013, KN539160.1_FG008, KN539161.1_FG010, KN539168.1_FG004, KN539168.1_FG009, KN539168.1_FG010, KN539170.1_FG004, KN539170.1_FG006, KN539171.1_FG010, KN539172.1_FG006, KN539175.1_FG001, KN539175.1_FG016, KN539176.1_FG004, KN539176.1_FG009, KN539177.1_FG007, KN539177.1_FG008, KN539179.1_FG002, KN539179.1_FG005,
KN539179.1_FG009, KN539183.1_FG002, KN539183.1_FG005, KN539183.1_FG013, KN539184.1_FG008, KN539185.1_FG005, KN539186.1_FG010, KN539187.1_FG003, KN539187.1_FG004, KN539188.1_FG006, KN539188.1_FG007, KN539188.1_FG012, KN539188.1_FG014, KN539188.1_FG015, KN539189.1_FG002, KN539189.1_FG005, KN539191.1_FG006, KN539192.1_FG002, KN539192.1_FG011, KN539193.1_FG010, KN539194.1_FG011, KN539195.1_FG009, KN539196.1_FG010, KN539198.1_FG004, KN539200.1_FG004,
KN539201.1_FG001, KN539201.1_FG003, KN539201.1_FG014, KN539204.1_FG004, KN539205.1_FG006, KN539205.1_FG013, KN539205.1_FG015, KN539205.1_FG017, KN539211.1_FG001, KN539213.1_FG002, KN539213.1_FG003, KN539216.1_FG002, KN539216.1_FG014, KN539217.1_FG015, KN539219.1_FG006, KN539220.1_FG012, KN539223.1_FG009, KN539223.1_FG012, KN539226.1_FG010, KN539226.1_FG011, KN539227.1_FG009, KN539227.1_FG012, KN539228.1_FG002, KN539228.1_FG011, KN539228.1_FG012,
KN539231.1_FG002, KN539231.1_FG008, KN539231.1_FG009, KN539232.1_FG002, KN539232.1_FG004, KN539232.1_FG005, KN539232.1_FG007, KN539232.1_FG008, KN539233.1_FG004, KN539233.1_FG005, KN539234.1_FG003, KN539235.1_FG002, KN539235.1_FG008, KN539236.1_FG003, KN539239.1_FG005, KN539240.1_FG011, KN539241.1_FG005, KN539241.1_FG006, KN539241.1_FG012, KN539243.1_FG002, KN539245.1_FG015, KN539246.1_FG001, KN539246.1_FG003, KN539246.1_FG005, KN539248.1_FG011,
KN539249.1_FG009, KN539249.1_FG011, KN539250.1_FG007, KN539251.1_FG012, KN539252.1_FG005, KN539254.1_FG004, KN539255.1_FG005, KN539256.1_FG004, KN539257.1_FG007, KN539259.1_FG006, KN539259.1_FG007, KN539260.1_FG001, KN539260.1_FG007, KN539261.1_FG004, KN539261.1_FG014, KN539262.1_FG004, KN539263.1_FG005, KN539263.1_FG011, KN539264.1_FG007, KN539265.1_FG005, KN539266.1_FG006, KN539266.1_FG010, KN539270.1_FG005, KN539270.1_FG008, KN539270.1_FG010,
KN539271.1_FG007, KN539271.1_FG011, KN539273.1_FG005, KN539280.1_FG004, KN539280.1_FG009, KN539281.1_FG010, KN539281.1_FG014, KN539284.1_FG004, KN539284.1_FG006, KN539285.1_FG002, KN539286.1_FG002, KN539286.1_FG010, KN539286.1_FG011, KN539288.1_FG003, KN539288.1_FG011, KN539290.1_FG001, KN539290.1_FG008, KN539290.1_FG010, KN539291.1_FG003, KN539291.1_FG017, KN539292.1_FG005, KN539292.1_FG009, KN539294.1_FG011, KN539295.1_FG003, KN539296.1_FG008
